OBART03G32690 targets (part 4 of 6)
Oryza barthii, PlantRegMap

Method: promoter scan with the factor's binding motif, no further support

Genes with the motif in their promoter, continued:
OBART02G04500 OBART03G07560 OBART03G14420 OBART01G39670 OBART07G08570 OBART05G01840 OBART09G13330 OBART08G09070 OBART09G09340 OBART03G39500 OBART09G08530 OBART05G21820 OBART03G30980 OBART07G17180 OBART04G25100 OBART03G18090 OBART08G00850 OBART03G06280 OBART04G22360 OBART09G11900 OBART03G14220 OBART09G07450 OBART11G16960 OBART07G07740 OBART01G42320
OBART07G10700 OBART02G06080 OBART02G02720 OBART12G08610 OBART05G26140 OBART01G13990 OBART11G02420 OBART02G37690 OBART03G29930 OBART04G22160 OBART01G25690 OBART06G00890 OBART09G06280 OBART02G13080 OBART06G23700 OBART10G15660 OBART11G08750 OBART03G01980 OBART04G11600 OBART05G18550 OBART02G36930 OBART09G17150 OBART11G16240 OBART07G19920 EPlOBAG00000002358
OBART06G01110 OBART06G20100 OBART11G04000 OBART05G24410 OBART04G00470 OBART08G11570 OBART05G09730 OBART02G38410 OBART01G38650 OBART01G45170 OBART07G06140 OBART05G01620 OBART04G28150 OBART11G18950 OBART05G13270 OBART08G06040 OBART01G16460 OBART05G23980 OBART12G18850 OBART02G28410 OBART01G04080 OBART01G31600 OBART01G39610 OBART03G24450 OBART07G22840
OBART01G21230 OBART07G11420 OBART06G11650 OBART06G17290 OBART04G20970 OBART02G08490 OBART10G16680 OBART02G17750 OBART03G32780 OBART08G15070 OBART01G14070 OBART03G34790 OBART09G12400 OBART07G18430 OBART10G18280 OBART05G10280 OBART11G08390 OBART11G04110 OBART12G19720 OBART10G17940 OBART12G04120 OBART08G17980 OBART03G30740 OBART02G29590 OBART01G41860
OBART01G31290 OBART06G01090 OBART03G19740 OBART02G23460 OBART01G08560 OBART02G10350 OBART03G12130 OBART04G18680 OBART11G05990 OBART01G22020 OBART06G03890 OBART01G02370 OBART02G11540 OBART04G12830 OBART05G23510 OBART07G02140 OBART03G20790 OBART01G09620 OBART12G19770 OBART01G00530 OBART08G16270 OBART11G17320 OBART03G35020 OBART11G16540 OBART07G16390
OBART11G06040 OBART06G04730 OBART01G03940 OBART02G29890 OBART01G05540 OBART09G09730 OBART06G13410 OBART01G28160 OBART01G31990 OBART08G16530 OBART02G07160 OBART03G01470 OBART04G20400 OBART03G35770 OBART01G36080 OBART02G15190 OBART08G16120 OBART08G10180 OBART07G13540 OBART02G27710 OBART06G14730 OBART12G09230 OBART02G36150 OBART03G20530 OBART06G21590
OBART08G02520 OBART01G41520 OBART06G19050 OBART03G31750 OBART02G37490 OBART05G10200 OBART09G16410 OBART01G11580 OBART02G15150 OBART06G16600 OBART01G10150 OBART02G29150 OBART05G25230 OBART06G14630 OBART07G09320 OBART11G19260 OBART04G10530 EPlOBAG00000000574 OBART12G15360 OBART06G10090 OBART11G04250 OBART09G00970 OBART07G25970 OBART02G12290 OBART11G23080
OBART11G23650 OBART02G28300 OBART01G11860 OBART07G18300 OBART06G16440 OBART01G31730 OBART07G19590 OBART03G00740 OBART01G07780 OBART07G23810 OBART04G11060 OBART06G22750 OBART02G00020 OBART11G06120 OBART08G15650 OBART11G12370 OBART10G13000 OBART04G16500 OBART02G03570 OBART02G27990 OBART01G24120 OBART05G13720 OBART03G36360 OBART05G19980 OBART12G11560
OBART01G35880 OBART07G11080 OBART07G27400 OBART04G17190 OBART02G37770 OBART08G17460 OBART08G15520 OBART07G02430 OBART06G10390 OBART03G09830 OBART03G35270 OBART06G14890 OBART09G09590 OBART02G11000 OBART08G19000 OBART03G35180 OBART09G19660 OBART02G29180 OBART11G20080 OBART09G16690 OBART04G14140 OBART02G28680 OBART02G22320 OBART08G13900 OBART03G34230
OBART12G08900 OBART04G30020 OBART03G40760 OBART09G14720 OBART07G20360 OBART11G01670 OBART08G24080 OBART10G12900 OBART04G00060 OBART05G27410 EPlOBAG00000001046 OBART08G09130 OBART03G10690 OBART01G43360 OBART11G04050 OBART07G19570 OBART01G11560 OBART06G19840 OBART03G17310 OBART08G02650 OBART03G29980 OBART01G35310 OBART11G10120 OBART02G02310 OBART01G05310
OBART03G28580 OBART01G30700 OBART03G21630 OBART08G06310 OBART10G08140 OBART09G01040 OBART10G17020 EPlOBAG00000002549 OBART06G26310 OBART06G27650 OBART09G04510 OBART07G04180 OBART02G17250 OBART09G06720 OBART01G32300 OBART11G11440 OBART08G20410 OBART04G19580 OBART04G14720 OBART07G09200 OBART05G26240 OBART09G01860 OBART01G31370 OBART01G20150 OBART01G32730
OBART11G17580 OBART10G17240 OBART01G31930 OBART04G12280 OBART06G08080 OBART10G00910 OBART02G03400 OBART03G09540 OBART01G39840 OBART07G20020 OBART05G20780 OBART01G40570 OBART02G18540 OBART08G21050 OBART09G04070 OBART06G27070 OBART02G18250 OBART03G05130 OBART04G17800 OBART10G06110 OBART07G22820 OBART07G27410 OBART06G00010 OBART02G27640 OBART08G22040
OBART03G35280 EPlOBAG00000000624 OBART12G10370 OBART05G25140 OBART01G15980 OBART01G01580 OBART05G27600 OBART08G17960 OBART02G02340 OBART11G01680 OBART06G07210 OBART07G19720 OBART02G07320 OBART04G18040 OBART10G14750 OBART03G04590 OBART04G17070 OBART03G13080 OBART03G18930 EPlOBAG00000000406 OBART02G17340 OBART05G22560 OBART01G14470 OBART12G02620 OBART06G00310
OBART05G02730 OBART03G10910 OBART02G11330 OBART01G36120 OBART04G22290 OBART10G17780 OBART12G17470 OBART10G03430 OBART08G14830 OBART08G06500 OBART06G02310 OBART05G13520 OBART08G00370 OBART07G19350 OBART08G00020 OBART07G15720 OBART01G01190 OBART02G35910 OBART01G03130 OBART04G05320 OBART05G28050 OBART02G10480 OBART05G09050 OBART07G11270 OBART01G18340
EPlOBAG00000001255 OBART09G16660 OBART02G30000 OBART06G12670 OBART09G18700 OBART01G23890 OBART01G26720 OBART05G17990 OBART07G12620 OBART02G06370 OBART08G13790 OBART08G13390 OBART01G30680 OBART11G15040 OBART04G07360 OBART03G21870 OBART06G05780 OBART11G04560 OBART08G18370 OBART03G05480 OBART12G01140 OBART01G37050 OBART03G13280 OBART04G22690 OBART01G27870
OBART11G08870 OBART03G34850 OBART02G20920 OBART06G18870 OBART03G38060 OBART08G18610 OBART01G09480 OBART05G06990 OBART09G01000 OBART07G05360 OBART03G12620 OBART09G00530 OBART03G28130 OBART07G03880 OBART07G27460 OBART03G10270 OBART10G12270 OBART01G24850 OBART11G17730 OBART02G35900 OBART10G10740 OBART07G23690 OBART01G35340 OBART04G22630 EPlOBAG00000000615
OBART11G18650 OBART11G16030 OBART02G35090 OBART01G31300 OBART11G15780 OBART10G01620 OBART04G13400 OBART03G17540 OBART09G08680 OBART05G24370 OBART05G18440 OBART02G35890 OBART12G08110 OBART09G18980 OBART02G37430 OBART01G18760 OBART06G15760 OBART03G21130 OBART10G18220 OBART04G22370 OBART09G19340 OBART07G14990 OBART03G22670 OBART08G00820 OBART06G07550
OBART01G07920 OBART02G33210 OBART02G12550 OBART03G22910 OBART06G04480 OBART02G21880 OBART01G24150 OBART08G19760 OBART01G04490 OBART01G26440 OBART02G03320 OBART03G08320 OBART01G15170 OBART05G23970 OBART04G12250 OBART05G17270 OBART03G06830 OBART03G22050 OBART10G14320 OBART08G05030 OBART03G29080 OBART10G16300 OBART06G18770 COQ6 OBART01G16890
OBART01G27150 OBART02G25380 OBART05G18120 OBART08G10490 OBART01G04440 OBART06G05400 OBART01G34910 OBART06G12730 OBART07G17870 OBART12G13720 OBART02G03190 OBART09G08970 OBART12G09900 OBART12G14970 OBART06G03580 OBART03G03750 OBART07G20980 OBART02G10270 OBART01G03370 OBART03G13370 OBART03G40500 OBART12G02900 OBART06G07580 OBART11G17970 OBART04G27720
GCP1 OBART12G08300 OBART12G08470 OBART03G14670 OBART01G02170 OBART06G21920 OBART11G07120 OBART06G16960 OBART03G21150 OBART02G31360 OBART06G07060 OBART04G12650 OBART01G40940 OBART10G10450 OBART04G15130 OBART02G37990 OBART09G05310 OBART08G15330 OBART10G19560 OBART10G14960 OBART05G07810 OBART04G26900 OBART03G21000 OBART02G22350 OBART11G13510
OBART08G23510 OBART10G06650 OBART08G20220 OBART04G20720 OBART01G14090 OBART03G37990 OBART07G12650 OBART07G13740 OBART09G06660 OBART12G00410 OBART04G20830 OBART11G03620 OBART06G06760 OBART03G09270 OBART03G30080 OBART02G34720 OBART07G02270 OBART06G17640 OBART01G18660 OBART03G26910 OBART08G16160 OBART05G01970 OBART04G26050 OBART11G18010 OBART01G19590
OBART01G26830 OBART05G19050 OBART03G16390 OBART06G07870 OBART06G06800 OBART05G09710 OBART05G22710 EPlOBAG00000000567 OBART01G32520 OBART03G13270 OBART04G15840 OBART08G08470 OBART04G24590 OBART12G00020 OBART10G18050 OBART03G17120 OBART04G01090 OBART07G15210 OBART11G17560 OBART03G27150 OBART06G13330 OBART11G02190 OBART01G18250 OBART07G16280 OBART04G29330
OBART04G01660 OBART02G10790 OBART12G13580 OBART07G06250 OBART02G22670 OBART03G24600 OBART03G04130 OBART01G16330 OBART11G14690 OBART02G03310 OBART08G02180 OBART06G01450 OBART06G01570 OBART03G31290 OBART04G28530 OBART12G16250 OBART04G28360 OBART03G31770 OBART10G06290 OBART09G02900 EPlOBAG00000001287 OBART03G02280 OBART07G24570 OBART07G04310 OBART03G16580
OBART03G41840 OBART04G10170 OBART12G15190 OBART10G18420 OBART11G04930 OBART01G15260 OBART02G06190 OBART08G13120 OBART11G16900 OBART03G02870 OBART03G21750 OBART05G09220 OBART04G21640 OBART05G09280 OBART05G08600 OBART06G22820 OBART03G05720 EPlOBAG00000001068 OBART03G15860 OBART02G26530 OBART09G15430 OBART05G23290 OBART03G36150 OBART03G17270 OBART07G18560
OBART03G20150 OBART02G06100 OBART01G37510 OBART01G00300 OBART11G11850 OBART03G05950 OBART11G11910 OBART06G14640 OBART03G01760 OBART05G16840 OBART04G03730 OBART06G07560 OBART01G05730 OBART06G04580 OBART01G39300 OBART12G00570 OBART01G18920 OBART05G13950 OBART05G16900 OBART08G18340 OBART05G07430 OBART03G24810 OBART05G05420 OBART11G05810 OBART02G36090
OBART09G20530 OBART07G22500 OBART07G21180 OBART04G15480 OBART04G16380 OBART11G19600 OBART01G02800 OBART04G15020 OBART04G07840 OBART03G34210 OBART07G11310 OBART02G07080 OBART04G05900 OBART06G18280 OBART01G22560 OBART07G03530 OBART02G18790 OBART05G14310 OBART08G06280 OBART01G01960 OBART05G19720 OBART04G07780 OBART01G18830 OBART09G19480 OBART06G20210
OBART04G30120 OBART03G16240 OBART06G09270 OBART08G04860 OBART03G26320 OBART01G30830 OBART08G23910 OBART12G02260 OBART03G41140 OBART12G04550 OBART07G19400 OBART01G35950 OBART04G23980 OBART04G04760 OBART04G00140 OBART05G24940 OBART06G01990 OBART03G02090 OBART08G22110 OBART02G21750 OBART07G02960 OBART01G26040 EPlOBAG00000000253 OBART05G04980 OBART09G01730
OBART08G10360 OBART08G11540 OBART01G23010 OBART10G17310 OBART10G10150 OBART03G26680 OBART01G19790 OBART05G12850 OBART04G21960 OBART08G00640 OBART03G40960 OBART01G31060 OBART02G29560 OBART11G00410 OBART07G19310 OBART04G15420 OBART05G12480 OBART03G07230 OBART05G06570 OBART05G12740 OBART09G02710 OBART11G14580 OBART10G07790 OBART03G14610 OBART09G13010
OBART06G16060 OBART11G07560 OBART03G31960 OBART02G19740 OBART12G17740 OBART02G13780 OBART01G41230 OBART07G23080 OBART08G05930 OBART12G14540 OBART09G18160 OBART04G16850 OBART01G41000 OBART02G30570 OBART01G44940 OBART04G10980 OBART07G04730 OBART02G33290 OBART10G09820 OBART02G25400 OBART06G04100 OBART05G01440 OBART04G25940 OBART01G25450 OBART01G00270
OBART02G16390 OBART06G24680 OBART06G00180 OBART11G16950 OBART03G16070 OBART02G26610 OBART09G01090 OBART02G13740 OBART03G32480 OBART08G16730 OBART11G14570 OBART04G06120 OBART03G10360 OBART05G23810 EPlOBAG00000002285 OBART03G31310 OBART01G21200 OBART08G06780 OBART12G07260 OBART08G00900 OBART02G32630 OBART07G00820 OBART06G07380 OBART03G31240 OBART09G12390
OBART04G23080 OBART11G14200 OBART03G35600 OBART02G03630 OBART07G04630 OBART11G03690 OBART07G05230 OBART05G01720 OBART08G21660 OBART10G09700 OBART07G07760 OBART12G17540 OBART04G18520 OBART01G04400 OBART02G08800 OBART05G11850 OBART03G34070 OBART11G16780 OBART12G18740 OBART07G26940 OBART02G25150 OBART04G08660 EPlOBAG00000002461 OBART10G14790 OBART09G20360
OBART03G31300 OBART06G22570 OBART10G14300 OBART03G06540 OBART07G21820 OBART01G11080 OBART08G16140 OBART07G16300 OBART02G29100 OBART05G02390 OBART05G00590 OBART01G15320 OBART02G04260 OBART05G26150 OBART07G22290 OBART01G42920 OBART12G14230 OBART02G25990 OBART09G07190 OBART02G19150 OBART06G19680 OBART02G38250 OBART05G06380 OBART07G09510 OBART08G13650
OBART03G10380 OBART07G18790 OBART11G23820 OBART08G03030 OBART03G03830 OBART05G18380 OBART07G21070 OBART01G41950 OBART09G20490 OBART02G27480 OBART04G29550 OBART01G31410 EPlOBAG00000000508 OBART11G15540 EPlOBAG00000001889 OBART05G01460 OBART09G12840 OBART11G17040 OBART09G18720 OBART09G19760 OBART08G02560 OBART08G09240 OBART03G40300 OBART04G02500 OBART01G39160
OBART02G23810 OBART01G42940 OBART10G18730 OBART09G13910 OBART01G20290 OBART02G03850 OBART07G11610 OBART08G23390 OBART05G15110 OBART02G38370 OBART09G02580 OBART03G39700 OBART08G01170 OBART01G10740 OBART03G24940 OBART03G23970 OBART02G05930 OBART10G13630 OBART07G27050 OBART04G25880 OBART05G18510 OBART01G22120 OBART05G05360 OBART06G12350 OBART05G18870
OBART07G14740 OBART05G13440 OBART08G03170 OBART04G30170 OBART01G28690 OBART01G40100 OBART10G18940 OBART05G13560 OBART10G00060 OBART04G03030 OBART09G17210 OBART06G01790 OBART09G02630 OBART03G35700 OBART03G15140 OBART03G32360 OBART01G43420 OBART03G15460 OBART02G11180 OBART03G30970 OBART03G16600 OBART02G05520 OBART06G25140 OBART11G00380 OBART05G16310
OBART12G18510 OBART11G19870 OBART11G12990 OBART08G03400 OBART08G17590 OBART03G15590 OBART03G34640 OBART07G25590 OBART11G03540 OBART05G01550 OBART07G08110 OBART05G24260 OBART08G17350 OBART07G03490 OBART06G10480 OBART06G21060 OBART01G19990 OBART04G22830 OBART03G20760 OBART12G05680 OBART07G06300 OBART11G23530 OBART09G08340 OBART08G07430 OBART05G16530
OBART05G15450 OBART08G09810 OBART02G24300 OBART05G01100 OBART08G17760 OBART02G30660 EPlOBAG00000002302 OBART03G37890 OBART02G03340 OBART05G26070 OBART11G00130 OBART03G31680 OBART08G12780 OBART09G15930 OBART12G06710 OBART08G17750 OBART11G15050 OBART07G05820 OBART10G09490 OBART11G14590 OBART03G04450 OBART06G19900 OBART04G13340 OBART08G09820 OBART03G07400
OBART02G27730 OBART03G37670 OBART11G18520 OBART01G13300 OBART11G16520 OBART07G23540 OBART12G00970 OBART03G32860 OBART07G15010 OBART08G15590 OBART03G22760 OBART08G09740 OBART01G14990 OBART08G16990 OBART09G10020 OBART04G07410 OBART05G21340 OBART04G30930 OBART02G25390 OBART07G16090 OBART07G18030 OBART10G13640 OBART03G30060 OBART02G06450 OBART06G16930
OBART07G05890 OBART09G10720 OBART01G06440 EPlOBAG00000000747 OBART08G19670 OBART05G08330 OBART12G05240 OBART11G18590 OBART03G34100 OBART06G05660 OBART02G25280 OBART09G19110 OBART05G26710 OBART09G16940 OBART06G20300 OBART02G29920 OBART08G07230 OBART02G06700 OBART01G24330 OBART01G43970 OBART10G16890 OBART04G21850 OBART03G36990 OBART07G12830 OBART09G00990
OBART07G23410 OBART03G01150 OBART08G17280 OBART04G25550 OBART07G08360 OBART09G04390 OBART03G14590 OBART02G32040 OBART01G39800 OBART08G04960 OBART12G14260 OBART04G23110 OBART08G00750 OBART02G27040 OBART11G10080 OBART12G04580 OBART03G02710 TOP6A OBART02G15040 OBART06G05750 OBART01G03760 OBART02G34620 OBART02G30040 OBART11G05660 OBART11G01460
OBART07G26680 OBART02G22710 OBART05G04970 OBART04G17920 OBART04G11020 OBART07G13690 OBART03G17900 OBART06G05890 OBART01G16300 OBART08G09110 OBART02G30970 OBART05G28030 OBART11G12580 OBART07G21550 OBART01G44090 OBART07G15830 OBART04G12680 OBART09G05470 OBART03G35670 OBART02G05860 OBART06G05860 OBART10G18210 OBART02G03070 OBART09G17680 OBART08G01920
OBART02G14200 OBART06G06360 OBART02G25930 OBART05G12370 OBART02G14040 OBART06G00630 OBART01G06000 OBART07G09360 OBART01G22700 OBART06G17470 OBART02G15860 OBART11G05240 OBART09G17990 OBART06G22480 OBART04G16160 OBART12G16640 OBART01G02200 OBART01G15770 OBART05G09480 OBART08G20750 OBART01G20820 OBART07G00540 OBART04G10780 OBART02G03730 OBART06G11890
OBART09G17640 OBART01G04580 OBART05G15370 OBART05G09760 OBART10G18230 OBART02G06060 OBART05G06360 OBART01G27170 OBART02G32930 OBART05G05340 OBART05G05120 OBART01G29250 OBART01G27890 OBART03G07910 OBART08G08070 OBART02G07510 OBART03G04270 OBART01G39120 OBART06G22080 OBART02G20230 OBART04G08950 OBART11G04540 OBART08G03910 OBART12G00390 OBART06G22110
OBART03G04360 OBART02G37680 OBART08G18200 OBART10G10500 OBART03G33920 OBART07G04360 OBART04G30300 OBART01G18810 OBART01G21710 OBART03G09660 OBART03G06040 OBART05G22980 OBART12G20030 OBART02G14270 OBART09G16170 OBART02G32270 OBART03G18340 OBART03G22580 OBART03G24890 OBART12G15460 OBART03G10310 OBART03G07190 OBART02G06430 OBART02G32880 OBART01G29720
OBART07G11700 OBART10G05860 OBART06G02380 EPlOBAG00000001235 OBART08G13770 OBART08G22450 OBART04G09900 OBART02G36270 OBART05G00820 OBART12G18590 OBART02G22370 OBART09G16540 OBART06G15490 OBART04G25810 OBART02G33000 OBART06G18300 OBART09G00440 OBART01G39930 OBART12G17010 OBART01G38890 OBART05G13030 OBART02G37530 OBART01G27500 OBART02G24240 OBART05G14040
OBART06G06480 OBART10G06630 OBART11G04950 OBART01G13420 OBART02G36880 OBART09G14450 OBART03G18240 OBART04G14310 OBART05G07460 OBART08G17050 OBART07G18390 OBART05G28290 OBART03G24260 OBART01G05400 OBART12G07950 OBART01G40650 OBART11G06290 OBART12G17650 OBART05G23820 OBART10G11260 OBART03G06980 OBART02G12280 OBART08G03820 OBART04G24300 OBART04G08920
OBART03G03350 OBART02G12060 OBART02G29490 OBART01G11550 OBART08G16900 OBART08G16310 OBART07G24110 OBART07G26410 OBART07G21930 OBART06G11350 OBART05G26430 OBART03G14240 OBART08G18230 OBART02G26260 OBART09G11500 OBART09G13340 OBART03G16990 OBART04G17210 OBART11G11160 OBART01G22090 OBART07G13390 OBART02G23940 OBART08G02270 OBART12G02670 OBART10G13010
OBART05G19450 OBART12G10520 OBART08G21160 OBART06G18480 OBART05G10590 OBART03G26400 OBART06G16080 OBART07G01590 OBART11G11750 OBART03G17760 OBART05G27170 OBART10G08740 OBART12G16860 OBART04G02410 EPlOBAG00000001148 OBART10G04070 OBART07G26730 OBART03G32640 OBART11G21060 OBART05G07310 OBART01G01240 OBART06G06070 OBART02G17540 OBART07G24980 OBART05G00040
OBART09G00310 OBART04G26580 OBART12G17220 OBART05G18740 OBART12G03980 OBART03G18540 OBART07G17930 OBART01G39760 OBART10G15790 OBART10G04560 OBART02G27610 OBART02G15060 OBART08G11870 OBART06G14540 OBART11G10010 OBART07G09720 OBART02G36790 OBART06G09970 OBART02G36730 OBART03G09210 EPlOBAG00000002561 OBART04G15260 OBART09G18900 OBART06G25530 OBART03G27340
OBART09G20320 OBART01G14670 OBART02G29360 OBART04G19810 OBART04G03850 OBART12G14620 OBART01G12610 OBART02G12920 OBART10G13330 OBART09G02230 OBART05G27820 OBART01G35570 OBART08G05350 OBART09G10180 OBART06G22200 OBART11G20240 OBART02G16500 OBART04G11640 OBART02G37510 OBART04G04790 OBART01G27080 OBART04G12390 OBART03G40190 OBART04G15190 OBART01G28290
OBART08G14110 OBART08G17950 OBART02G01770 OBART02G31850 OBART01G20660 OBART09G16380 OBART02G34420 OBART10G08570 OBART02G30930 OBART01G26610 OBART06G00590 EPlOBAG00000000750 OBART06G21220 OBART08G06450 OBART06G02350 OBART03G17380 OBART05G14030 OBART03G09760 OBART02G28310 OBART06G24800 OBART03G31090 OBART08G09430 OBART01G08700 OBART12G01380 OBART02G26010
OBART12G16890 OBART03G32120 OBART07G23520 OBART11G04730 OBART08G15580 OBART07G11640 OBART01G03090 OBART05G06690 OBART01G05300 OBART12G18220 OBART07G09060 OBART01G37270 OBART06G03080 OBART04G10420 OBART06G24660 OBART07G22160 OBART01G44210 OBART11G19320 OBART05G20000 OBART05G05090 OBART01G02790 OBART09G15140 OBART09G00540 OBART04G09560 OBART04G13330
OBART01G21770 OBART10G15890 OBART05G28180 OBART01G24110 OBART08G00940 OBART09G09400 OBART04G08530 OBART02G25290 OBART03G02420 OBART02G23590 OBART09G11560 OBART12G12950 OBART07G19470 OBART01G13040 OBART03G36560 OBART02G08060 OBART11G03440 OBART07G13610 OBART12G05520 OBART03G23240 OBART05G00090 OBART05G11430 OBART04G12350 OBART10G05200 OBART12G05810
OBART03G07740 OBART06G08170 OBART09G12920 OBART07G03780 OBART03G41610 OBART08G07160 OBART03G01030 OBART05G07340 OBART02G34140 OBART01G36460 OBART05G09290 OBART02G19200 OBART03G09280 OBART03G37030 OBART03G22260 OBART03G37370 OBART09G14510 OBART03G06810 OBART09G19420 OBART12G19910 OBART03G35140 OBART10G14040 OBART02G36960 OBART04G18490 OBART10G08660
OBART04G19750 OBART07G06770 OBART02G30880 OBART06G18830 OBART02G30280 OBART03G14780 OBART03G36730 OBART01G17080 OBART02G17660 OBART04G28370 OBART01G20260 OBART03G35320 OBART01G37010 OBART07G25810 OBART01G30450 OBART01G32850 OBART11G05900 OBART04G26000 OBART05G24750 OBART12G18610 OBART03G35350 OBART08G09380 OBART01G37280 OBART09G08130 OBART04G03480
EPlOBAG00000001010 OBART04G15590 OBART08G22590 OBART03G35160 OBART05G17660 OBART01G19110 OBART03G35690 OBART01G25750 OBART02G02360 OBART03G26510 EPlOBAG00000000619 OBART10G09220 OBART05G17070 OBART01G17510 OBART02G18310 OBART04G25400 OBART03G07490 OBART10G12490 OBART03G13800 OBART12G09280 OBART04G16930 OBART07G19860 OBART05G27370 OBART04G24780 OBART01G07390
OBART03G05600 OBART06G16300 OBART01G17730 OBART11G07550 OBART08G20940 OBART06G28270 OBART06G06180 OBART08G21470 OBART05G10370 OBART09G17450 OBART07G12290 OBART03G07240 OBART06G23790 OBART07G04200 OBART01G15360 OBART09G16130 OBART02G00380 OBART03G18740 OBART07G07700 OBART09G00340 OBART04G06710 OBART09G16470 OBART03G35130 OBART01G35100 OBART07G25490
OBART03G21020 OBART07G03390 OBART04G05260 OBART01G20590 OBART07G17300 OBART08G08830 OBART04G22180 OBART12G15840 OBART05G26290 OBART11G17810 OBART03G17410 OBART03G03620 OBART06G15280 OBART10G18120 OBART03G19340 OBART01G07110 OBART06G05230 OBART07G09710 OBART03G16510 OBART02G08100 OBART03G18220 OBART02G07030 OBART01G17340 OBART02G26290 OBART07G18620
OBART02G06140 OBART01G42010 OBART04G20360 OBART08G12400 OBART03G15980 OBART05G04820 EPlOBAG00000000233 OBART06G08780 OBART04G11750 OBART05G16360 OBART05G05530 OBART05G24880 OBART01G13750 OBART02G22410 OBART07G15730 OBART02G33680 OBART09G03960 OBART02G23750 OBART04G11710 OBART10G19480 OBART10G19520 OBART03G03200 OBART12G15370 OBART07G03500 OBART03G40550
OBART02G33420 NRAMP1 OBART04G07770 OBART08G21840 OBART01G13320 OBART01G22170 OBART11G18550 OBART01G39680 OBART11G22430 OBART01G29490 OBART07G24790 OBART09G04540 OBART11G18040 OBART09G10150 OBART11G01120 OBART03G04420 OBART09G02220 OBART10G10830 OBART02G10020 OBART11G19050 OBART03G10900 EPlOBAG00000001096 OBART12G03000 OBART05G20170 OBART03G19190
OBART01G06550 OBART02G35880 OBART03G23780 OBART01G42410 OBART04G02580 OBART01G10110 EPlOBAG00000000626 OBART01G07960 OBART06G00460 OBART12G03720 OBART01G41960 OBART01G31220 OBART07G13250 OBART02G33910 OBART09G16460 OBART10G16080 OBART04G29690 OBART07G26720 OBART12G11690 OBART10G02350 OBART07G09470 OBART10G00540 OBART09G11230 OBART01G17750 OBART07G03620
OBART11G21960 EPlOBAG00000002172 OBART04G28170 OBART07G01550 OBART06G19710 OBART09G01570 OBART06G02470 OBART05G13120 OBART02G29250 OBART08G17040 OBART02G18340 OBART01G14530 OBART01G05900 OBART10G08500 OBART09G16900 OBART05G11970 OBART08G08580 OBART02G09560 OBART10G07640 OBART08G18080 OBART12G02270 OBART01G03170 OBART03G06240 OBART03G12830 OBART02G18070
OBART05G04510 OBART08G01470 OBART01G06210 OBART03G13960 EPlOBAG00000001247 OBART07G10560 OBART11G17610 OBART07G26480 OBART03G20030 OBART07G12240 OBART12G17000 OBART05G26410 OBART07G18610 OBART08G18550 EPlOBAG00000001980 OBART05G12580 OBART10G11730 OBART03G16090 OBART05G07840 OBART06G26080 OBART03G03550 OBART03G01280 OBART05G27320 OBART06G15450 OBART03G18290
OBART10G04810 OBART10G19300 OBART06G19560 OBART05G01030 OBART05G02780 OBART12G06250 OBART09G05390 OBART03G05550 EPlOBAG00000000085 OBART01G36110 OBART02G07620 OBART05G25920 OBART03G30510 OBART01G39490 OBART02G27780 OBART01G08920 OBART02G10360 OBART07G04640 EPlOBAG00000000306 OBART02G23200 OBART08G15130 OBART01G17380 OBART06G04340 OBART09G06750 OBART07G08540
OBART04G05940 OBART07G12710 OBART12G04430 OBART02G13240 OBART06G09550 OBART03G40780 OBART11G10630 OBART05G04310 OBART02G33840 OBART09G15310 OBART06G03960 OBART02G19840 OBART08G22630 OBART01G04800 OBART02G04290 OBART11G08960 OBART01G29860 OBART01G39290 OBART03G16980 OBART01G30960 OBART09G06840 OBART01G11950 OBART07G23980 OBART02G10470 OBART11G10390
OBART01G03330 OBART12G11760 OBART03G27870 OBART10G07680 OBART04G30800 OBART10G17870 OBART09G10280 OBART09G00760 OBART09G10200 OBART01G43210 OBART08G04740 OBART12G18630 OBART04G21390 OBART02G34270 OBART03G08560 OBART02G14000 OBART01G14490 OBART11G05650 OBART05G12250 OBART01G43130 OBART01G04200 OBART11G03680 OBART09G18000 OBART08G15820 OBART07G17680
OBART04G01330 OBART02G04090 OBART03G23670 OBART08G18680 OBART05G18960 OBART02G19650 OBART03G18970 OBART04G26530 OBART06G24950 OBART01G41880 OBART05G06800 OBART09G13190 OBART08G14090 OBART04G25320 OBART09G02960 OBART12G00250 OBART04G08640 OBART05G12780 OBART04G04990 OBART08G03870 OBART11G06890 OBART08G10240 OBART05G18230 OBART02G31230 OBART02G17690
OBART03G01970 OBART08G01780 OBART11G03180 OBART03G22290 OBART03G20550 OBART11G12310 OBART11G09860 OBART10G11640 OBART05G09640 OBART01G29750 OBART04G12550 OBART03G27210 OBART02G32240 OBART04G04550 OBART11G04750 OBART04G21530 OBART08G03640 OBART03G15570 OBART01G25850 OBART02G37150 OBART01G02960 OBART04G08500 OBART01G45310 OBART06G07900 OBART09G10080
OBART09G10240 OBART07G10150 OBART01G00340 OBART06G13650 OBART09G02830 OBART07G08320 OBART05G28300 OBART01G27790 OBART01G40460 OBART05G28230 OBART02G21910 OBART09G01560 OBART05G11550 OBART05G02520 OBART12G03100 OBART02G05780 OBART05G22570 OBART04G16120 OBART05G11290 OBART07G05610 OBART04G02430 OBART09G14310 OBART03G05960 OBART11G03760 EPlOBAG00000000365
OBART10G02200 OBART05G19690 OBART08G14290 OBART04G18150 OBART06G05220 OBART08G19410 OBART01G12650 OBART11G19850 OBART08G00730 OBART05G08280 OBART08G20530 OBART01G04680 OBART03G02720 OBART02G25970 OBART09G05230 OBART12G09740 OBART10G13160 OBART11G17820 OBART02G09600 OBART01G08610 OBART03G00890 OBART08G04880 OBART04G16030 OBART06G02860 OBART10G17370
OBART01G34950 OBART11G16690 OBART04G22400 OBART04G30430 OBART07G19760 OBART12G10980 OBART01G16370 OBART05G11920 OBART03G16540 OBART02G29120 OBART02G21830 OBART06G26950 OBART01G15280 OBART03G14400 OBART05G02910 OBART02G02510 OBART07G14840 OBART01G32570 OBART11G12630 OBART01G36740 OBART02G33990 OBART03G05870 EPlOBAG00000002221 OBART03G21240 OBART08G14890
OBART04G29700 OBART05G24020 OBART02G07960 OBART11G00040 OBART09G11520 OBART01G44800 OBART09G19390 OBART01G16040 OBART01G05140 OBART12G16300 OBART03G17520 OBART05G04000 OBART06G11410 OBART10G08630 OBART01G08140 OBART07G17970 OBART12G18410 OBART12G17760 OBART06G16410 OBART02G20680 OBART02G07290 OBART02G32470 OBART03G17840 OBART01G27230 OBART01G45860
OBART10G02520 OBART01G13520 OBART07G15780 OBART06G05410 OBART01G02100 EPlOBAG00000002732 OBART01G35460 OBART05G08240 OBART03G09090 OBART09G17590 OBART10G00630 OBART11G02800 OBART12G18700 OBART08G14840 OBART07G16420 EPlOBAG00000002636 OBART04G20290 OBART03G29420 OBART12G16650 OBART09G11050 OBART02G07670 OBART05G19120 OBART03G36530 OBART03G23460 OBART05G16130
OBART04G12040 OBART04G27460 OBART07G22490 OBART01G25150 OBART02G07820 OBART02G13600 OBART05G19860 OBART03G39610 OBART01G08800 OBART04G20030 OBART06G28210 OBART10G16020 OBART03G35510 OBART04G26410 OBART10G15720 OBART08G10040 OBART05G08050 OBART10G06730 OBART03G16100 OBART10G03120 OBART02G36250 OBART03G18690 OBART10G02100 OBART02G00680 OBART08G04490
OBART05G05480 OBART06G00050 OBART01G22480 OBART01G14900 OBART07G03050 OBART07G03590 OBART07G21620 OBART07G21060 OBART02G36600 OBART10G15230 OBART06G24830 OBART02G02570 OBART09G10350 OBART01G13270 OBART07G13920 OBART10G10130 OBART05G27280 OBART01G04830 OBART10G10630 OBART12G19370 OBART05G16790 OBART06G02810 OBART04G28270 EPlOBAG00000000177 OBART05G18560
